Organism: Hoylesella buccalis ATCC 35310. Proteins placed by automatic annotation (unreviewed entries).

Sub-pathway: GMP from XMP (L-Gln route)
Step 1 of 1: GMP synthase (glutamine-hydrolyzing) (EC 6.3.5.2). Genes: guaA (HMPREF0650_2109, D1W432)
  XMP + L-glutamine + ATP + H2O = GMP + L-glutamate + AMP + diphosphate + 2 H(+) [RHEA:11680]

Pathway: GMP biosynthesis (purine metabolism) in Hoylesella buccalis ATCC 35310.
